# RrC6094_p3 targets

Organism: Raphanus raphanistrum
Source: PlantRegMap
Method: promoter scan with the factor's binding motif, no further support

Genes with the motif in their promoter (671):
RrC1001_p5, RrC10092_p1, RrC100_p6, RrC10100_p1, RrC10120_p1, RrC1012_p2, RrC10174_p1, RrC10190_p1, RrC10230_p1, RrC10242_p1, RrC102_p1, RrC1038_p7, RrC10402_p1, RrC10407_p1, RrC10450_p1, RrC10460_p1, RrC10584_p2, RrC10649_p1, RrC10689_p1, RrC10729_p1, RrC10732_p1, RrC10797_p1, RrC10836_p1, RrC10847_p2, RrC10851_p1,
RrC1090_p4, RrC10975_p1, RrC1098_p2, RrC1098_p3, RrC1098_p4, RrC1105_p2, RrC1108_p8, RrC11096_p1, RrC1110_p1, RrC11120_p1, RrC11148_p3, RrC11217_p1, RrC11228_p1, RrC1124_p1, RrC11325_p1, RrC11369_p1, RrC11419_p1, RrC1147_p2, RrC11488_p1, RrC1149_p2, RrC11560_p1, RrC11593_p4, RrC115_p14, RrC115_p5, RrC11681_p1,
RrC1168_p1, RrC1169_p2, RrC11802_p1, RrC11812_p1, RrC11840_p1, RrC1189_p1, RrC1196_p3, RrC11975_p1, RrC12019_p1, RrC1202_p1, RrC12073_p1, RrC12079_p1, RrC1211_p2, RrC1213_p3, RrC121_p3, RrC12231_p1, RrC12467_p1, RrC12625_p1, RrC12636_p1, RrC1264_p3, RrC1269_p3, RrC12720_p1, RrC1279_p1, RrC12844_p1, RrC1285_p4,
RrC12900_p1, RrC12995_p1, RrC12_p3, RrC13008_p1, RrC13028_p1, RrC13028_p2, RrC13058_p1, RrC1308_p7, RrC13123_p1, RrC13242_p2, RrC13258_p1, RrC1328_p6, RrC1331_p4, RrC13338_p2, RrC1340_p4, RrC13414_p1, RrC1343_p3, RrC134_p7, RrC13575_p1, RrC1358_p4, RrC13608_p1, RrC13688_p1, RrC13696_p1, RrC136_p2, RrC1372_p3,
RrC13745_p1, RrC13758_p1, RrC1379_p1, RrC1384_p5, RrC13853_p1, RrC13900_p2, RrC13934_p1, RrC140_p7, RrC14256_p1, RrC14263_p1, RrC142_p2, RrC14387_p1, RrC14426_p1, RrC14457_p1, RrC14530_p2, RrC14544_p2, RrC1458_p4, RrC14631_p2, RrC1471_p1, RrC1473_p2, RrC1475_p4, RrC14908_p1, RrC14942_p1, RrC1494_p1, RrC1495_p1,
RrC14965_p1, RrC1496_p1, RrC1496_p4, RrC1496_p5, RrC1499_p1, RrC15227_p1, RrC15291_p1, RrC1531_p6, RrC153_p9, RrC15422_p1, RrC1543_p3, RrC1543_p4, RrC15480_p1, RrC154_p6, RrC15518_p1, RrC15565_p1, RrC1581_p4, RrC15824_p1, RrC15828_p1, RrC1594_p1, RrC15979_p1, RrC16007_p1, RrC16034_p1, RrC16117_p2, RrC1620_p5,
RrC16239_p1, RrC1628_p3, RrC1636_p3, RrC163_p5, RrC16404_p1, RrC16446_p2, RrC16456_p1, RrC164_p11, RrC16565_p2, RrC166_p8, RrC1682_p5, RrC1685_p1, RrC1688_p3, RrC16924_p1, RrC16981_p1, RrC169_p2, RrC170_p4, RrC170_p6, RrC1738_p5, RrC17421_p1, RrC1742_p2, RrC17466_p1, RrC17502_p1, RrC1750_p1, RrC17534_p1,
RrC17548_p1, RrC1779_p1, RrC1787_p2, RrC17899_p1, RrC17924_p1, RrC17935_p2, RrC1794_p4, RrC1798_p4, RrC18061_p1, RrC180_p7, RrC180_p9, RrC1818_p2, RrC1818_p3, RrC18210_p1, RrC18260_p1, RrC18370_p1, RrC18414_p1, RrC18516_p2, RrC18751_p1, RrC1886_p7, RrC19176_p1, RrC1919_p5, RrC1946_p4, RrC195_p7, RrC1962_p1,
RrC1968_p4, RrC19711_p1, RrC19721_p2, RrC19782_p1, RrC1990_p2, RrC199_p2, RrC2001_p5, RrC20059_p1, RrC20059_p2, RrC20174_p1, RrC2018_p1, RrC20243_p1, RrC20397_p1, RrC2041_p3, RrC2041_p6, RrC2047_p3, RrC20545_p1, RrC20548_p1, RrC2058_p3, RrC209_p11, RrC20_p7, RrC2107_p1, RrC2109_p2, RrC2118_p4, RrC21221_p1,
RrC21327_p1, RrC21391_p2, RrC213_p1, RrC213_p3, RrC21521_p2, RrC21656_p1, RrC21753_p1, RrC217_p9, RrC21_p1, RrC22017_p1, RrC22041_p1, RrC22062_p1, RrC2212_p2, RrC2225_p1, RrC2240_p5, RrC2241_p2, RrC2254_p2, RrC2254_p6, RrC22816_p1, RrC22851_p1, RrC229_p2, RrC229_p3, RrC22_p4, RrC2308_p3, RrC2315_p5,
RrC2318_p4, RrC2318_p5, RrC231_p5, RrC23370_p1, RrC23479_p1, RrC2353_p6, RrC23680_p1, RrC2368_p5, RrC2388_p4, RrC2407_p2, RrC2433_p2, RrC24406_p2, RrC2441_p4, RrC24465_p1, RrC2453_p1, RrC2463_p2, RrC2471_p2, RrC2481_p3, RrC2484_p1, RrC248_p1, RrC2490_p3, RrC249_p7, RrC25025_p1, RrC25171_p1, RrC2518_p1,
RrC2519_p1, RrC251_p1, RrC2525_p1, RrC2532_p2, RrC2532_p3, RrC254_p4, RrC254_p5, RrC25548_p1, RrC2557_p2, RrC2566_p3, RrC2579_p4, RrC257_p10, RrC25815_p1, RrC2582_p5, RrC25960_p1, RrC261_p3, RrC2665_p1, RrC2668_p2, RrC2668_p3, RrC2674_p3, RrC2675_p1, RrC2679_p2, RrC2680_p1, RrC2697_p4, RrC2697_p5,
RrC27008_p1, RrC271_p3, RrC2723_p4, RrC2726_p3, RrC273_p3, RrC279_p1, RrC27_p2, RrC2818_p2, RrC282_p5, RrC2831_p3, RrC28628_p1, RrC2894_p3, RrC2904_p1, RrC29259_p1, RrC2947_p1, RrC2951_p2, RrC295_p2, RrC2975_p2, RrC2980_p1, RrC2997_p2, RrC2999_p1, RrC2_p6, RrC3015_p3, RrC301_p9, RrC3034_p3,
RrC30501_p1, RrC3061_p6, RrC306_p5, RrC3091_p1, RrC30924_p1, RrC31053_p1, RrC3108_p1, RrC31093_p1, RrC3159_p4, RrC318_p5, RrC31903_p1, RrC32038_p1, RrC3218_p1, RrC3223_p3, RrC3228_p1, RrC323_p5, RrC32759_p1, RrC32940_p1, RrC3297_p3, RrC32_p5, RrC3312_p2, RrC3316_p2, RrC3316_p3, RrC3325_p1, RrC3336_p1,
RrC3351_p4, RrC336_p2, RrC3378_p4, RrC3380_p1, RrC3398_p1, RrC34096_p1, RrC3429_p1, RrC3430_p3, RrC344_p2, RrC3465_p3, RrC3476_p3, RrC34925_p1, RrC3515_p3, RrC353_p9, RrC3540_p1, RrC3546_p3, RrC3548_p1, RrC3549_p2, RrC357_p6, RrC357_p7, RrC3583_p1, RrC3603_p2, RrC3619_p3, RrC3676_p1, RrC3678_p2,
RrC3693_p1, RrC369_p4, RrC37125_p1, RrC3712_p2, RrC3739_p1, RrC3740_p2, RrC3743_p1, RrC3775_p2, RrC377_p5, RrC3822_p2, RrC3833_p1, RrC384_p6, RrC3855_p2, RrC3862_p3, RrC3886_p3, RrC3898_p2, RrC39065_p1, RrC3917_p4, RrC3925_p1, RrC3944_p3, RrC3944_p5, RrC394_p5, RrC39795_p1, RrC3984_p1, RrC4046_p2,
RrC407_p6, RrC4087_p1, RrC4096_p4, RrC4138_p3, RrC4155_p2, RrC4162_p1, RrC418_p8, RrC4195_p2, RrC41_p8, RrC4226_p3, RrC4242_p1, RrC425_p1, RrC427_p1, RrC4291_p2, RrC431_p4, RrC432_p3, RrC432_p6, RrC4341_p2, RrC435_p10, RrC4380_p1, RrC4384_p2, RrC4393_p3, RrC439_p3, RrC43_p10, RrC43_p14,
RrC4410_p1, RrC4419_p2, RrC4433_p3, RrC443_p1, RrC443_p3, RrC445_p4, RrC4467_p2, RrC4474_p2, RrC4474_p3, RrC45014_p1, RrC452_p6, RrC458_p3, RrC4650_p2, RrC4655_p1, RrC46_p6, RrC475_p3, RrC4829_p1, RrC4849_p1, RrC4863_p4, RrC4886_p2, RrC4896_p2, RrC4905_p1, RrC492_p10, RrC492_p2, RrC492_p9,
RrC49565_p1, RrC4958_p4, RrC497_p6, RrC502_p2, RrC504_p2, RrC5085_p2, RrC511_p2, RrC5124_p1, RrC512_p3, RrC514_p5, RrC515_p4, RrC5189_p2, RrC5220_p1, RrC527_p6, RrC52_p7, RrC5308_p2, RrC5310_p2, RrC533_p7, RrC533_p8, RrC535_p5, RrC5386_p1, RrC540_p2, RrC5440_p2, RrC547_p4, RrC547_p5,
RrC54_p5, RrC5539_p2, RrC5550_p1, RrC5550_p3, RrC5595_p1, RrC561_p4, RrC5637_p3, RrC5673_p1, RrC5692_p2, RrC56_p5, RrC5707_p1, RrC5721_p4, RrC5735_p1, RrC5751_p2, RrC5769_p1, RrC576_p5, RrC5777_p2, RrC5791_p3, RrC5793_p2, RrC5822_p1, RrC5839_p1, RrC5857_p2, RrC5870_p1, RrC5889_p2, RrC5891_p1,
RrC5899_p3, RrC5939_p1, RrC5958_p1, RrC597_p4, RrC6011_p3, RrC6015_p1, RrC601_p2, RrC6029_p2, RrC6071_p2, RrC60_p4, RrC6114_p4, RrC6129_p1, RrC6137_p2, RrC6215_p4, RrC6245_p1, RrC624_p2, RrC628_p8, RrC6361_p1, RrC6374_p1, RrC6378_p2, RrC6408_p3, RrC642_p5, RrC6434_p2, RrC6520_p1, RrC6522_p3,
RrC6557_p4, RrC656_p3, RrC6582_p2, RrC658_p2, RrC658_p6, RrC6604_p2, RrC6630_p1, RrC6630_p3, RrC6679_p1, RrC6697_p1, RrC6729_p1, RrC6758_p1, RrC6759_p2, RrC676_p1, RrC6778_p2, RrC6788_p3, RrC6788_p4, RrC6802_p1, RrC682_p2, RrC6830_p1, RrC6905_p1, RrC6928_p2, RrC693_p6, RrC695_p5, RrC6993_p1,
RrC69_p3, RrC7014_p3, RrC705_p3, RrC7060_p2, RrC707_p1, RrC7096_p3, RrC7120_p1, RrC7129_p1, RrC7138_p1, RrC7162_p1, RrC7187_p3, RrC718_p3, RrC720_p6, RrC723_p2, RrC727_p7, RrC72_p1, RrC72_p10, RrC72_p9, RrC7308_p1, RrC731_p5, RrC7329_p1, RrC732_p1, RrC7372_p1, RrC7404_p1, RrC7443_p2,
RrC7452_p1, RrC7478_p2, RrC7499_p1, RrC7559_p1, RrC7569_p1, RrC7571_p1, RrC767_p2, RrC769_p4, RrC7764_p2, RrC7780_p4, RrC7808_p3, RrC781_p6, RrC781_p7, RrC783_p3, RrC789_p2, RrC789_p3, RrC789_p8, RrC7956_p2, RrC7958_p1, RrC7974_p1, RrC801_p6, RrC8028_p1, RrC803_p2, RrC8067_p2, RrC8109_p2,
RrC8131_p3, RrC8138_p2, RrC8160_p1, RrC8233_p1, RrC823_p2, RrC823_p7, RrC8309_p1, RrC8358_p3, RrC835_p4, RrC8362_p1, RrC8406_p2, RrC8414_p1, RrC842_p6, RrC844_p2, RrC849_p6, RrC852_p3, RrC852_p4, RrC8548_p1, RrC8573_p1, RrC861_p7, RrC863_p1, RrC866_p4, RrC8737_p1, RrC8756_p3, RrC875_p7,
RrC8796_p1, RrC881_p1, RrC8915_p2, RrC8926_p1, RrC8928_p3, RrC895_p1, RrC896_p2, RrC8987_p2, RrC9015_p1, RrC9081_p2, RrC9125_p1, RrC914_p2, RrC9158_p1, RrC9172_p1, RrC918_p7, RrC9191_p2, RrC9309_p1, RrC9321_p1, RrC932_p1, RrC934_p3, RrC9373_p2, RrC937_p10, RrC937_p2, RrC937_p9, RrC9402_p2,
RrC9489_p1, RrC949_p3, RrC9572_p3, RrC9585_p1, RrC9627_p1, RrC965_p5, RrC9678_p1, RrC969_p8, RrC969_p9, RrC9770_p3, RrC97_p1, RrC980_p4, RrC980_p5, RrC981_p1, RrC9828_p1, RrC9856_p1, RrC9897_p1, RrC9925_p1, RrC9931_p1, RrC994_p3, RrC9_p10
